Organism: Zosterops hypoxanthus. Proteins placed by automatic annotation (unreviewed entries).

Sub-pathway: glutaryl-CoA from L-lysine
Step 1 of 6: saccharopine dehydrogenase (NADP(+), L-lysine-forming) (EC 1.5.1.8); saccharopine dehydrogenase (NAD(+), L-glutamate-forming) (EC 1.5.1.9). Genes: Aass (ZOSHYP_R12035, A0A7L2KFN7)
  L-saccharopine + NADP(+) + H2O = L-lysine + 2-oxoglutarate + NADPH + H(+) [RHEA:19373]
  L-saccharopine + NAD(+) + H2O = (S)-2-amino-6-oxohexanoate + L-glutamate + NADH + H(+) [RHEA:24520]

Pathway: L-lysine degradation via saccharopine pathway (amino-acid degradation) in Zosterops hypoxanthus.
